Glycerophospholipid metabolism in Thermogemmatispora tikiterensis

Class: Membrane lipid metabolism. Proteins placed by automatic annotation (unreviewed entries).

Member: glycerol-3-phosphate dehydrogenase [NAD(P)(+)] (EC 1.1.1.94); glycerol-3-phosphate dehydrogenase (NAD(+)) (EC 1.1.1.8). Genes: gpsA (A4R35_14175, A0A328VGW3)
  sn-glycerol 3-phosphate + NAD(+) = dihydroxyacetone phosphate + NADH + H(+) [RHEA:11092]
  sn-glycerol 3-phosphate + NADP(+) = dihydroxyacetone phosphate + NADPH + H(+) [RHEA:11096]
